MapMan bin: Protein biosynthesis > translation elongation > eEF2 mRNA-translocation factor activity > regulatory eEF2 diphthamide-modification > diphthamide biosynthesis co-chaperone (DPH4)
Species: Tripterygium wilfordii
Database: MapMan bin assignment (PLAZA 5.0)
Identifier: 17.5.2.2.4
Parent bin: Protein biosynthesis > translation elongation > eEF2 mRNA-translocation factor activity > regulatory eEF2 diphthamide-modification

Genes assigned to this bin (1):
- TWI56G0989
